Vesicle trafficking > endocytic trafficking > Retromer-mediated protein recycling > BLOC-1 regulatory complex
Punica granatum, MapMan bin assignment (PLAZA 5.0)

Identifier: 22.4.2.4
Parent bin: Vesicle trafficking > endocytic trafficking > Retromer-mediated protein recycling
Child terms with annotated genes: Vesicle trafficking > endocytic trafficking > Retromer-mediated protein recycling > BLOC-1 regulatory complex > component BLOS1 (1); Vesicle trafficking > endocytic trafficking > Retromer-mediated protein recycling > BLOC-1 regulatory complex > component BLOS2 (1)

Vesicle trafficking > endocytic trafficking > Retromer-mediated protein recycling > BLOC-1 regulatory complex > component BLOS1 (1):
- PGR102G2282

Vesicle trafficking > endocytic trafficking > Retromer-mediated protein recycling > BLOC-1 regulatory complex > component BLOS2 (1):
PGR004G0851
